AGORA2 Akkermansia muciniphila YL44: Tryptophan metabolism
Organism: Akkermansia muciniphila YL44
9 reactions and 8 genes.

- chorismate + L-glutamine → anthranilate + L-glutamate + proton + Pyruvate in the cytosol. anthranilate synthase (EC 4.1.3.27), encoded by Akkermansia_muciniphila_YL44__.RAST.CDS.729 and Akkermansia_muciniphila_YL44__.RAST.CDS.730. MetaNetX MNXR32743.
- anthranilate + 5-Phospho-alpha-D-ribose 1-diphosphate → Diphosphate + N-(5-Phospho-D-ribosyl)anthranilate in the cytosol. anthranilate phosphoribosyltransferase (EC 2.4.2.18), encoded by Akkermansia_muciniphila_YL44__.RAST.CDS.730. MetaNetX MNXR68365.
- N-(5-Phospho-D-ribosyl)anthranilate ⇌ 1-(2-Carboxyphenylamino)-1-deoxy-D-ribulose 5-phosphate in the cytosol. phosphoribosylanthranilate isomerase (EC 5.3.1.24), encoded by Akkermansia_muciniphila_YL44__.RAST.CDS.732. MetaNetX MNXR4422.
- 1-(2-Carboxyphenylamino)-1-deoxy-D-ribulose 5-phosphate + proton → C-(3-Indolyl)-glycerol 3-phosphate + Carbon dioxide + Water in the cytosol. indole-3-glycerol-phosphate synthase (EC 4.1.1.48), encoded by Akkermansia_muciniphila_YL44__.RAST.CDS.731 or Akkermansia_muciniphila_YL44__.RAST.CDS.2233. MetaNetX MNXR3091.
- C-(3-Indolyl)-glycerol 3-phosphate + L-serine → Glyceraldehyde 3-phosphate + Water + L-tryptophan in the cytosol. tryptophan synthase (indoleglycerol phosphate) (EC 4.2.1.20), encoded by Akkermansia_muciniphila_YL44__.RAST.CDS.733 and Akkermansia_muciniphila_YL44__.RAST.CDS.734. MetaNetX MNXR7565.
- C-(3-Indolyl)-glycerol 3-phosphate ⇌ Glyceraldehyde 3-phosphate + Indole in the cytosol. (1S,2R)-1-C-(indol-3-yl)glycerol 3-phosphate (EC 4.2.1.20), encoded by Akkermansia_muciniphila_YL44__.RAST.CDS.733 and Akkermansia_muciniphila_YL44__.RAST.CDS.734. MetaNetX MNXR9546.
- Indole + L-serine → Water + L-tryptophan in the cytosol. tryptophan synthase (indole) (EC 4.2.1.122, 4.2.1.20), encoded by Akkermansia_muciniphila_YL44__.RAST.CDS.733 and Akkermansia_muciniphila_YL44__.RAST.CDS.734.
- Water + L-tryptophan → Indole + Ammonium + Pyruvate in the cytosol. Tryptophanase (L-tryptophan) irreversible, encoded by Akkermansia_muciniphila_YL44__.RAST.CDS.1310.
- chorismate + Ammonium → anthranilate + Water + proton + Pyruvate in the cytosol. anthranilate synthase 2 (EC 4.1.3.27), encoded by Akkermansia_muciniphila_YL44__.RAST.CDS.730 and Akkermansia_muciniphila_YL44__.RAST.CDS.729. MetaNetX MNXR81688.

Genes: Akkermansia_muciniphila_YL44__.RAST.CDS.730, Akkermansia_muciniphila_YL44__.RAST.CDS.729, Akkermansia_muciniphila_YL44__.RAST.CDS.731, Akkermansia_muciniphila_YL44__.RAST.CDS.2233, Akkermansia_muciniphila_YL44__.RAST.CDS.732, Akkermansia_muciniphila_YL44__.RAST.CDS.1310, Akkermansia_muciniphila_YL44__.RAST.CDS.733, Akkermansia_muciniphila_YL44__.RAST.CDS.734